Organism: Lacicoccus alkaliphilus DSM 16010. Proteins placed by automatic annotation (unreviewed entries).

Sub-pathway: carbamoyl phosphate from bicarbonate
Step 1 of 1: carbamoyl-phosphate synthase (glutamine-hydrolyzing) (EC 6.3.5.5). Genes: carA (SAMN02745189_00759, A0A1M7CEF4)
  hydrogencarbonate + L-glutamine + 2 ATP + H2O = carbamoyl phosphate + L-glutamate + 2 ADP + phosphate + 2 H(+) [RHEA:18633]
  L-glutamine + H2O = L-glutamate + NH4(+) [RHEA:15889]
Step 1 of 1: carbamoyl-phosphate synthase (glutamine-hydrolyzing) (EC 6.3.5.5); carbamoyl-phosphate synthase (ammonia) (EC 6.3.4.16). Genes: carB (SAMN02745189_00758, A0A1M7CFB8)
  hydrogencarbonate + L-glutamine + 2 ATP + H2O = carbamoyl phosphate + L-glutamate + 2 ADP + phosphate + 2 H(+) [RHEA:18633]
  hydrogencarbonate + NH4(+) + 2 ATP = carbamoyl phosphate + 2 ADP + phosphate + 2 H(+) [RHEA:18029]

Sub-pathway: L-arginine from L-ornithine and carbamoyl phosphate
Step 2 of 3: argininosuccinate synthase (EC 6.3.4.5). Genes: argG (SAMN02745189_02105, A0A1M7IIB0)
  L-citrulline + L-aspartate + ATP = 2-(N(omega)-L-arginino)succinate + AMP + diphosphate + H(+) [RHEA:10932]
Step 3 of 3: argininosuccinate lyase (EC 4.3.2.1). Genes: argH (SAMN02745189_02104, A0A1M7IIC6)
  2-(N(omega)-L-arginino)succinate = fumarate + L-arginine [RHEA:24020]

Not placed at a step:
Other members. Genes: argR (SAMN02745189_00435, A0A1M7BFN8)

Pathway: L-arginine biosynthesis (amino-acid biosynthesis) in Lacicoccus alkaliphilus DSM 16010.
